Pyridoxal 5'-phosphate salvage in Calcarius ornatus

Class: Cofactor metabolism. Proteins placed by automatic annotation (unreviewed entries).

Sub-pathway: pyridoxal 5'-phosphate from pyridoxal
Step 1 of 1: pyridoxal kinase (EC 2.7.1.35). Genes: Pdxk (CALORN_R10991, A0A852A3Z3)
  pyridoxal + ATP = pyridoxal 5'-phosphate + ADP + H(+) [RHEA:10224]
  pyridoxine + ATP = pyridoxine 5'-phosphate + ADP + H(+) [RHEA:25108]
  pyridoxamine + ATP = pyridoxamine 5'-phosphate + ADP + H(+) [RHEA:25104]

Not placed at a step:
Other members. Genes: Pnpo (CALORN_R04294, A0A852AER3)
